di-trans,poly-cis-undecaprenyl phosphate biosynthesis in Corynebacterium pseudopelargi
Subsystem of Corynebacterium-Pseudopelargi (paromita98/RECONSTRUCTION-OF-GENOME-SCALE-METABOLIC-MODEL), a genome-scale metabolic model of Corynebacterium pseudopelargi. It holds 9 reactions and 1 gene.

- 7 Isopentenyldiphosphate + trans,trans,cis-Geranylgeranyl diphosphate => 7 PPi + 7 H+ + Bactoprenyl diphosphate in the cytosol. (2E,6E)-farnesyl-diphosphate:isopentenyl-diphosphate cistransferase (adding 8 isopentenyl units) (EC 2.5.1.31), no gene assigned.
- H2O + Bactoprenyl diphosphate => Phosphate + 2 H+ + Undecaprenylphosphate in the cytosol. Undecaprenyl-diphosphate phosphohydrolase (EC 3.6.1.27), encoded by NZ_CP033898_1_1192137_1192961.
- H+ + Isopentenyldiphosphate + trans,trans,cis-Geranylgeranyl diphosphate => PPi + ditrans,dicis-Pentaprenyl diphosphate in the cytosol. trans,trans,cis-geranylgeranyl-diphosphate:isopentenyl-diphosphate (EC 2.5.1.31), no gene assigned.
- Isopentenyldiphosphate + ditrans,dicis-Pentaprenyl diphosphate => PPi + H+ + ditrans,tricis-Hexaprenyl diphosphate in the cytosol. ditrans,dicis-pentaprenyl-diphosphate:isopentenyl-diphosphate (EC 2.5.1.31), no gene assigned.
- Isopentenyldiphosphate + ditrans,tricis-Hexaprenyl diphosphate => PPi + H+ + ditrans,tetracis-Heptaprenyl diphosphate in the cytosol. ditrans,tricis-hexaprenyl-diphosphate:isopentenyl-diphosphate (EC 2.5.1.31), no gene assigned.
- Isopentenyldiphosphate + ditrans,tetracis-Heptaprenyl diphosphate => PPi + H+ + ditrans,pentacis-Octaprenyl diphosphate in the cytosol. ditrans,tetracis-heptaprenyl-diphosphate:isopentenyl-diphosphate (EC 2.5.1.31), no gene assigned.
- Isopentenyldiphosphate + ditrans,pentacis-Octaprenyl diphosphate => PPi + H+ + ditrans,hexacis-Nonaprenyl diphosphate in the cytosol. ditrans,pentacis-octaprenyl-diphosphate:isopentenyl-diphosphate (EC 2.5.1.31), no gene assigned.
- Isopentenyldiphosphate + ditrans,hexacis-Nonaprenyl diphosphate => PPi + 3 H+ + all trans Decaprenyl diphosphate in the cytosol. ditrans,hexacis-nonaprenyl-diphosphate:isopentenyl-diphosphate (EC 2.5.1.31), no gene assigned.
- Isopentenyldiphosphate + all trans Decaprenyl diphosphate => PPi + H+ + Bactoprenyl diphosphate in the cytosol. Di-trans-poly-cis-decaprenylcistransferase (EC 2.5.1.31), no gene assigned.